# Lipid metabolism > fatty acid biosynthesis > acetyl-CoA generation > plastidial pyruvate kinase

Organism: Brachypodium distachyon
Source: MapMan bin assignment (PLAZA 5.0)

Genes assigned to this bin (4):
LOC100830749, LOC100834647, LOC100835468, LOC100841333

Identifier: 5.1.2.1
Parent bin: Lipid metabolism > fatty acid biosynthesis > acetyl-CoA generation
